Carbohydrate-active enzymes of one genome, by CAZy family (locus or protein name [GenBank protein]).
Glycoside Hydrolases (GH) in 15 proteins; GlycosylTransferases (GT) in 26 proteins; Polysaccharide Lyases (PL) in 1 proteins; Carbohydrate Esterases (CE) in 9 proteins; Auxiliary Activitys (AA) in 1 proteins; Carbohydrate-Binding Modules (CBM) in 16 proteins

GH3
  A1T07_12670 [AMR90970.1]
GH13
  A1T07_07090 [AMR89951.1]
GH18
  A1T07_21665 [AMR92574.1]
GH23
  A1T07_07180 [AMR92814.1]
GH73
  A1T07_06725 [AMR89879.1]
  A1T07_06355 [AMR89815.1]
  A1T07_14645 [AMR91322.1]
GH73+CBM50
  A1T07_12070 [AMR92882.1]
GH126
  A1T07_18225 [AMR91973.1]
GH170
  A1T07_19220 [AMR92156.1]
GHnc
  A1T07_23320 [AMR93140.1]
  A1T07_16980 [AMR91742.1]
  A1T07_14820 [AMR91356.1]
GT1
  A1T07_14435 [AMR91286.1]
GT2
  A1T07_22295 [AMR92689.1]
  A1T07_09130 [AMR92842.1]
  A1T07_21675 [AMR92576.1]
  A1T07_04360 [AMR89459.1]
  A1T07_05630 [AMR89680.1]
  A1T07_15605 [AMR91495.1]
  A1T07_17240 [AMR91786.1]
  A1T07_18210 [AMR92956.1]
GT4
  A1T07_09115 [AMR90325.1]
  A1T07_10710 [AMR90614.1]
  A1T07_17235 [AMR91785.1]
  A1T07_21775 [AMR92593.1]
  A1T07_09120 [AMR92841.1]
GT26
  A1T07_06350 [AMR89814.1]
GT28
  A1T07_14225 [AMR91247.1]
GT51
  A1T07_11115 [AMR90682.1]
  A1T07_20580 [AMR92410.1]
  A1T07_21375 [AMR92520.1]
  A1T07_05950 [AMR89736.1]
GT119
  A1T07_01445 [AMR88951.1]
  A1T07_08175 [AMR90150.1]
  A1T07_07970 [AMR90112.1]
  A1T07_05790 [AMR89707.1]
  A1T07_06660 [AMR89866.1]
GTnc
  A1T07_05605 [AMR89675.1]
PL9
  A1T07_16795 [AMR91707.1]
CE4
  A1T07_21680 [AMR92993.1]
  A1T07_02130 [AMR89078.1]
  A1T07_05490 [AMR89653.1]
  A1T07_18850 [AMR92089.1]
  A1T07_16240 [AMR91609.1]
  A1T07_00335 [AMR88762.1]
CE9
  A1T07_19260 [AMR92974.1]
  A1T07_07325 [AMR89992.1]
  A1T07_12320 [AMR90904.1]
AA10+CBM5
  A1T07_15830 [AMR92925.1]
CBM13+CBM13+CBM13+CBM13
  A1T07_06500 [AMR89838.1]
CBM50
  A1T07_00515 [AMR88795.1]
  A1T07_10890 [AMR90644.1]
  A1T07_19430 [AMR92195.1]
  A1T07_03555 [AMR89338.1]
  A1T07_09820 [AMR90453.1]
  A1T07_10400 [AMR90556.1]
  A1T07_05300 [AMR89615.1]
CBM50+CBM50
  A1T07_03290 [AMR89286.1]
  A1T07_06760 [AMR89886.1]
  A1T07_03440 [AMR89315.1]
CBM50+CBM50+CBM50+GH18
  A1T07_20075 [AMR92316.1]
CBM50+CBM50+GH18
  A1T07_01075 [AMR88895.1]
CBM51
  A1T07_13400 [AMR91101.1]

This is Lysinibacillus sphaericus III(3)7.